One subsystem of EMBL GEMs Thalassomonas actiniarum A5K 106, a genome-scale metabolic model of Thalassomonas actiniarum A5K 106: 6 reactions and 6 genes.
The model file names no subsystems; reactions are grouped by the subsystem or pathway that their identifiers have in BiGG, VMH, KEGG or MetaCyc, so a group may be only a fragment of its pathway.

1. Lysine oxygenase, EC 1.13.12.2
   L-Lysine + O2 => CO2 + H+ + H2O + 5-Aminopentanamide  (cytosol)

2. APENTAMAH, EC 3.5.1.30
   H2O + 5-Aminopentanamide => 5-Aminopentanoate + Ammonia  (cytosol)

3. 5-aminopentanoate:2-oxoglutarate aminotransferase, EC 2.6.1.48
   2-Oxoglutarate + 5-Aminopentanoate <=> L-Glutamate + 5-Oxopentanoate  (cytosol)

4. Glutarate-semialdehyde:NAD+ oxidoreductase, EC 1.2.1.20
   H2O + NAD+ + 5-Oxopentanoate => 2 H+ + NADH + Glutarate  (cytosol)
   Genes: WP_044833645.1 or WP_044835428.1 or WP_044836309.1 or WP_084692770.1

5. Glutaryl-CoA synthetase, EC 6.2.1.6
   ATP + CoA + Glutarate => ADP + Phosphate + Glutaryl-CoA  (cytosol)
   Genes: WP_044835113.1

6. Glutaryl-CoA dehydrogenase (citosol), EC 1.3.99.7
   FAD + H+ + Glutaryl-CoA => Crotonoyl-CoA + CO2 + FADH2  (cytosol)
   Genes: WP_044835905.1

Genes: WP_044835113.1, WP_044835905.1, WP_044833645.1, WP_044835428.1, WP_044836309.1, WP_084692770.1

Subsystem: Lysine metabolism